Phytoene biosynthesis in Bipolaris victoriae FI3

Class: Carotenoid biosynthesis. Proteins placed by automatic annotation (unreviewed entries).

Sub-pathway: all-trans-phytoene from geranylgeranyl diphosphate
Step 1 of 1: 15-cis-phytoene synthase (EC 2.5.1.32); lycopene beta-cyclase (EC 5.5.1.19). Genes: COCVIDRAFT_22876 (W7F0I7)
  2 (2E,6E,10E)-geranylgeranyl diphosphate = 15-cis-phytoene + 2 diphosphate [RHEA:34475]
  gamma-carotene = all-trans-beta-carotene [RHEA:32239]
  all-trans-lycopene = gamma-carotene [RHEA:32219]
